EMBL GEMs Halocynthiibacter arcticus PAMC 20958: Aromatic Compounds Degradation, B Ketoadipate pathway
Organism: Halocynthiibacter arcticus PAMC 20958
7 reactions and 2 genes.
The model file names no subsystems; reactions are grouped by the subsystem or pathway that their identifiers have in BiGG, VMH, KEGG or MetaCyc, so a group may be only a fragment of its pathway.

1. Benzoate 1,2-dioxygenase, EC 1.14.12.10
   H+ + NADH + O2 + Benzoate => NAD+ + Cis-1,2-Dihydroxycyclohexa-3,5-diene-1-carboxylate  (cytosol)

2. 1,2-dihydrodihydroxybenzoate dehydrogenase, EC 1.3.1.25
   NAD+ + Cis-1,2-Dihydroxycyclohexa-3,5-diene-1-carboxylate => CO2 + NADH + Catechol  (cytosol)

3. Catechol 1,2-dioxygenase;, EC 1.13.11.1
   O2 + Catechol => 2 H+ + Cis,cis-Muconate  (cytosol)
   Genes: WP_039001677.1

4. Muconate cycloisomerase, EC 5.5.1.1
   H+ + Cis,cis-Muconate <=> Mucolactone  (cytosol)

5. Mucolactone isomerase, EC 5.3.3.4
   Mucolactone <=> 5-Oxo-4,5-dihydrofuran-2-acetate  (cytosol)

6. 3-oxoadipate enol-lactone hydrolase, EC 3.1.1.24
   H2O + 5-Oxo-4,5-dihydrofuran-2-acetate => H+ + 3-Oxoadipate  (cytosol)
   Genes: WP_052274611.1

7. 3-oxoadipate CoA-transferase, EC 2.8.3.6
   Succinyl-CoA + 3-Oxoadipate => 3-Oxoadipyl-CoA + Succinate  (cytosol)

Genes: WP_039001677.1, WP_052274611.1